One subsystem of EMBL GEMs Marinovum algicola DG 898, a genome-scale metabolic model of Marinovum algicola DG 898: 3 reactions and 1 gene.
The model file names no subsystems; reactions are grouped by the subsystem or pathway that their identifiers have in BiGG, VMH, KEGG or MetaCyc, so a group may be only a fragment of its pathway.

1. FMN reductase  NADPH dependent
   FMN + H+ + NADPH => NADP+ + Flavin mononucleotide reduced  (cytosol)

2. Menaquinol oxidase  71 protons
   2 H+ [cytosol] + 0.5 O2 [cytosol] + Menaquinol 7 [cytosol] => H2O [cytosol] + 2 H+ [extracellular space] + Menaquinone 7 [cytosol]

3. NADH dehydrogenase  Menaquinone 7  no proton
   H+ + NADH + Menaquinone 7 => NAD+ + Menaquinol 7  (cytosol)
   Genes: WP_048529051.1

Subsystem: Membrane bioenergetics